Gut microbiome atlas model msp_0118: Lipopolysaccharide biosynthesis
Organism: unclassified Bacteroides (metagenomic species pangenome msp_0118)
11 reactions.
The model file names no subsystems; reactions are grouped by the subsystem or pathway that their identifiers have in BiGG, VMH, KEGG or MetaCyc, so a group may be only a fragment of its pathway.

- H2O + Phosphoenolpyruvate + D-Arabinose5-phosphate → Phosphate + H+ + 3-Deoxy-D-manno-octulosonate8-phosphate in the cytosol. 2-Dehydro-3-deoxy-D-octonate-8-phosphate (EC 2.5.1.55, 4.1.2.16), no gene assigned.
- H2O + 3-Deoxy-D-manno-octulosonate8-phosphate → Phosphate + H+ + KDO in the cytosol. 3-Deoxy-D-manno-octulosonate-8-phosphate 8-phosphohydrolase (EC 3.1.3.45), no gene assigned.
- CTP + KDO → PPi + CMP-KDO in the cytosol. CTP:3-deoxy-D-manno-octulosonate cytidylyltransferase (EC 2.7.7.38), no gene assigned.
- H2O + D-Glycero-D-manno-heptose1-7-bisphosphate → Phosphate + H+ + D-Glycero-D-manno-heptose1-phosphate in the cytosol. D-glycero-D-manno-heptose 1,7-bisphosphate phosphatase (EC 3.1.-.-), no gene assigned.
- UDP-N-acetylglucosamine + HMA → UDP-3-O-(beta-hydroxymyristoyl)-N-acetylglucosamine + ACP in the cytosol. (R)-3-Hydroxytetradecanoly-[acyl-carrier-protein]:UDP-N-acetyl- (EC 2.3.1.129), no gene assigned.
- H2O + UDP-3-O-(beta-hydroxymyristoyl)-N-acetylglucosamine → Acetate + UDP-3-O-(beta-hydroxymyristoyl)-D-glucosamine in the cytosol. UDP-3-O-acetylglucosamine deacetylase (EC 3.5.1.-), no gene assigned.
- UDP-3-O-(beta-hydroxymyristoyl)-D-glucosamine + HMA → H+ + UDP-2,3-bis(3-hydroxytetradecanoyl)glucosamine + ACP in the cytosol. UDP-3-O-(3-hydroxymyristoyl)glucosamine acyltransferase (EC 2.3.1.-), no gene assigned.
- H2O + UDP-2,3-bis(3-hydroxytetradecanoyl)glucosamine → UMP + Lipid X in the cytosol. UDP-2,3-bis(3-hydroxytetradecanoyl)glucosamine diphosphatase (EC 3.6.1.-), no gene assigned.
- UDP-2,3-bis(3-hydroxytetradecanoyl)glucosamine + Lipid X ⇌ UDP + Lipid A disaccharide in the cytosol. UDP-2,3-bis(3-hydroxytetradecanoyl)-beta-D-glucosamine:2,3-bis-(3- (EC 2.4.1.182), no gene assigned.
- ATP + Lipid A disaccharide → ADP + Lipid IV(A) in the cytosol. ATP:2,3,2',3'-tetrakis(3-hydroxytetradecanoyl)-D-glucosaminyl-beta- (EC 2.7.1.130), no gene assigned.
- kdo2-lipid iva + Dodecanoyl-ACP → Lauroyl-KDO2-lipid IV(A) + ACP in the cytosol. Endotoxin Synthesis (lauroyl transferase) (EC 2.3.1.-), no gene assigned.